Glyoxylate cycle in Trabulsiella odontotermitis

Class: Carbohydrate metabolism. Proteins placed by automatic annotation (unreviewed entries).

Sub-pathway: (S)-malate from isocitrate
Step 2 of 2: malate synthase (EC 2.3.3.9). Genes: GM31_00815 (A0A0L0H3V8)
  glyoxylate + acetyl-CoA + H2O = (S)-malate + CoA + H(+) [RHEA:18181]
